One subsystem of EMBL GEMs Thermodesulfobium narugense DSM 14796, a genome-scale metabolic model of Thermodesulfobium narugense DSM 14796: 104 reactions and 30 genes.
The model file names no subsystems; reactions are grouped by the subsystem or pathway that their identifiers have in BiGG, VMH, KEGG or MetaCyc, so a group may be only a fragment of its pathway.

1. 3-oxoacyl-[acyl-carrier-protein] reductase (n-C4:0), EC 1.1.1.100
   Acetoacetyl-ACP + H+ + NADPH <=> (3R)-3-Hydroxyacyl-[acyl-carrier protein] + NADP+  (cytosol)
   Genes: WP_013756770.1

2. 3-hydroxyacyl-[acyl-carrier-protein] dehydratase (n-C4:0), EC 4.2.1.58
   (3R)-3-Hydroxyacyl-[acyl-carrier protein] => But-2-enoyl-[acyl-carrier protein] + H2O  (cytosol)
   Genes: WP_013755442.1

3. Enoyl-[acyl-carrier-protein] reductase (NADH) (n-C4:0), EC 2.3.1.-
   But-2-enoyl-[acyl-carrier protein] + H+ + NADH => Butyryl-ACP (n-C4:0ACP) + NAD+  (cytosol)
   Genes: WP_013757008.1

4. 3-oxoacyl-[acyl-carrier-protein] synthase (n-C6:0), EC 2.3.1.86
   Butyryl-ACP (n-C4:0ACP) + H+ + Malonyl-[acyl-carrier protein] => 3-Oxohexanoyl-[acyl-carrier protein] + Acyl carrier protein + CO2  (cytosol)
   Genes: WP_013756767.1 or WP_013756772.1

5. 3-oxoacyl-[acyl-carrier-protein] reductase (n-C6:0), EC 2.3.1.86
   3-Oxohexanoyl-[acyl-carrier protein] + H+ + NADPH <=> (R)-3-Hydroxyhexanoyl-[acyl-carrier protein] + NADP+  (cytosol)
   Genes: WP_013756770.1

6. 3-hydroxyacyl-[acyl-carrier-protein] dehydratase (n-C6:0), EC 4.2.1.59
   (R)-3-Hydroxyhexanoyl-[acyl-carrier protein] => H2O + Trans-Hex-2-enoyl-[acyl-carrier protein]  (cytosol)
   Genes: WP_013755442.1

7. Enoyl-[acyl-carrier-protein] reductase (NADH) (n-C6:0), EC 2.3.1.-
   H+ + NADH + Trans-Hex-2-enoyl-[acyl-carrier protein] => Hexanoyl-ACP (n-C6:0ACP) + NAD+  (cytosol)
   Genes: WP_013757008.1

8. 3-oxoacyl-[acyl-carrier-protein] synthase (n-C8:0), EC 2.3.1.86
   H+ + Hexanoyl-ACP (n-C6:0ACP) + Malonyl-[acyl-carrier protein] => 3-Oxooctanoyl-[acyl-carrier protein] + Acyl carrier protein + CO2  (cytosol)
   Genes: WP_013756767.1 or WP_013756772.1

9. 3-oxoacyl-[acyl-carrier-protein] reductase (n-C8:0), EC 2.3.1.86
   3-Oxooctanoyl-[acyl-carrier protein] + H+ + NADPH <=> (R)-3-Hydroxyoctanoyl-[acyl-carrier protein] + NADP+  (cytosol)
   Genes: WP_013756770.1

10. 3-hydroxyacyl-[acyl-carrier-protein] dehydratase (n-C8:0), EC 4.2.1.59
   (R)-3-Hydroxyoctanoyl-[acyl-carrier protein] => H2O + Trans-Oct-2-enoyl-[acyl-carrier protein]  (cytosol)
   Genes: WP_013755442.1

11. Enoyl-[acyl-carrier-protein] reductase (NADH) (n-C8:0), EC 2.3.1.-
   H+ + NADH + Trans-Oct-2-enoyl-[acyl-carrier protein] => NAD+ + Octanoyl-ACP (n-C8:0ACP)  (cytosol)
   Genes: WP_013757008.1

12. 3-oxoacyl-[acyl-carrier-protein] synthase (n-C10:0), EC 2.3.1.86
   H+ + Malonyl-[acyl-carrier protein] + Octanoyl-ACP (n-C8:0ACP) => 3-Oxodecanoyl-[acyl-carrier protein] + Acyl carrier protein + CO2  (cytosol)
   Genes: WP_013756767.1 or WP_013756772.1

13. 3-oxoacyl-[acyl-carrier-protein] reductase (n-C10:0), EC 2.3.1.86
   3-Oxodecanoyl-[acyl-carrier protein] + H+ + NADPH <=> (R)-3-Hydroxydecanoyl-[acyl-carrier protein] + NADP+  (cytosol)
   Genes: WP_013756770.1

14. 3-hydroxyacyl-[acyl-carrier-protein] dehydratase (n-C10:0), EC 4.2.1.59
   (R)-3-Hydroxydecanoyl-[acyl-carrier protein] => H2O + Trans-Dec-2-enoyl-[acyl-carrier protein]  (cytosol)
   Genes: WP_013755442.1

15. Enoyl-[acyl-carrier-protein] reductase (NADH) (n-C10:0), EC 2.3.1.-
   H+ + NADH + Trans-Dec-2-enoyl-[acyl-carrier protein] => Decanoyl-ACP (n-C10:0ACP) + NAD+  (cytosol)
   Genes: WP_013757008.1

16. 3-oxoacyl-[acyl-carrier-protein] synthase (n-C12:0), EC 2.3.1.86
   Decanoyl-ACP (n-C10:0ACP) + H+ + Malonyl-[acyl-carrier protein] => 3-Oxododecanoyl-[acyl-carrier protein] + Acyl carrier protein + CO2  (cytosol)
   Genes: WP_013756767.1 or WP_013756772.1

17. 3-oxoacyl-[acyl-carrier-protein] reductase (n-C12:0), EC 2.3.1.86
   3-Oxododecanoyl-[acyl-carrier protein] + H+ + NADPH <=> (R)-3-Hydroxydodecanoyl-[acyl-carrier protein] + NADP+  (cytosol)
   Genes: WP_013756770.1

18. 3-hydroxyacyl-[acyl-carrier-protein] dehydratase (n-C12:0), EC 4.2.1.59
   (R)-3-Hydroxydodecanoyl-[acyl-carrier protein] => H2O + Trans-Dodec-2-enoyl-[acyl-carrier protein]  (cytosol)
   Genes: WP_013755442.1

19. Enoyl-[acyl-carrier-protein] reductase (NADH) (n-C12:0), EC 2.3.1.-
   H+ + NADH + Trans-Dodec-2-enoyl-[acyl-carrier protein] => Dodecanoyl-ACP (n-C12:0ACP) + NAD+  (cytosol)
   Genes: WP_013757008.1

20. 3-oxoacyl-[acyl-carrier-protein] synthase (n-C14:0), EC 2.3.1.86
   Dodecanoyl-ACP (n-C12:0ACP) + H+ + Malonyl-[acyl-carrier protein] => 3-Oxotetradecanoyl-[acyl-carrier protein] + Acyl carrier protein + CO2  (cytosol)
   Genes: WP_013756767.1 or WP_013756772.1

21. 3-oxoacyl-[acyl-carrier-protein] reductase (n-C14:0), EC 2.3.1.86
   3-Oxotetradecanoyl-[acyl-carrier protein] + H+ + NADPH <=> (R)-3-Hydroxytetradecanoyl-[acyl-carrier protein] + NADP+  (cytosol)
   Genes: WP_013756770.1

22. 3-hydroxyacyl-[acyl-carrier-protein] dehydratase (n-C14:0), EC 4.2.1.59
   (R)-3-Hydroxytetradecanoyl-[acyl-carrier protein] => H2O + Trans-Tetradec-2-enoyl-[acyl-carrier protein]  (cytosol)
   Genes: WP_013755442.1

23. Enoyl-[acyl-carrier-protein] reductase (NADH) (n-C14:0), EC 2.3.1.-
   H+ + NADH + Trans-Tetradec-2-enoyl-[acyl-carrier protein] => Myristoyl-ACP (n-C14:0ACP) + NAD+  (cytosol)
   Genes: WP_013757008.1

24. 3-oxoacyl-[acyl-carrier-protein] synthase (n-C16:0), EC 2.3.1.86
   H+ + Malonyl-[acyl-carrier protein] + Myristoyl-ACP (n-C14:0ACP) => 3-Oxohexadecanoyl-[acyl-carrier protein] + Acyl carrier protein + CO2  (cytosol)
   Genes: WP_013756767.1 or WP_013756772.1

25. 3-oxoacyl-[acyl-carrier-protein] reductase (n-C16:0), EC 2.3.1.86
   3-Oxohexadecanoyl-[acyl-carrier protein] + H+ + NADPH <=> R-3-hydroxypalmitoyl-[acyl-carrier protein] + NADP+  (cytosol)
   Genes: WP_013756770.1

26. 3-hydroxyacyl-[acyl-carrier-protein] dehydratase (n-C16:0), EC 4.2.1.59
   R-3-hydroxypalmitoyl-[acyl-carrier protein] => H2O + Trans-Hexadec-2-enoyl-[acyl-carrier protein]  (cytosol)
   Genes: WP_013755442.1

27. Enoyl-[acyl-carrier-protein] reductase (NADH) (n-C16:0), EC 1.3.1.9
   H+ + NADH + Trans-Hexadec-2-enoyl-[acyl-carrier protein] => NAD+ + Palmitoyl-ACP (n-C16:0ACP)  (cytosol)
   Genes: WP_013757008.1

28. 3-oxoacyl-[acyl-carrier-protein] synthase (n-C18:0), EC 2.3.1.41
   H+ + Malonyl-[acyl-carrier protein] + Palmitoyl-ACP (n-C16:0ACP) => 3-Oxooctadecanoyl-[acyl-carrier protein] + Acyl carrier protein + CO2  (cytosol)
   Genes: WP_013756767.1 or WP_013756772.1

29. 3-oxoacyl-[acyl-carrier-protein] reductase (n-C18:0), EC 1.1.1.100
   3-Oxooctadecanoyl-[acyl-carrier protein] + H+ + NADPH <=> (R)-3-Hydroxyoctadecanoyl-[acyl-carrier protein] + NADP+  (cytosol)
   Genes: WP_013756770.1

30. 3-hydroxyacyl-[acyl-carrier-protein] dehydratase (n-C18:0), EC 4.2.1.61
   (R)-3-Hydroxyoctadecanoyl-[acyl-carrier protein] => H2O + Trans-octadec-2-enoyl-[acyl-carrier protein]  (cytosol)
   Genes: WP_013755442.1

31. Enoyl-[acyl-carrier-protein] reductase (NADH) (n-C18:0), EC 1.3.1.9
   H+ + NADH + Trans-octadec-2-enoyl-[acyl-carrier protein] => NAD+ + Octadecanoyl-ACP (n-C18:0ACP)  (cytosol)
   Genes: WP_013757008.1

32. Enoyl-[acyl-carrier-protein] reductase (NADPH) (n-C18:0), EC 1.3.1.10
   H+ + NADPH + Trans-octadec-2-enoyl-[acyl-carrier protein] => NADP+ + Octadecanoyl-ACP (n-C18:0ACP)  (cytosol)
   Genes: WP_013757008.1

33. Acyl-[acyl-carrier-protein] synthetase (n-C14:0), EC 6.2.1.20
   Acyl carrier protein + ATP + Tetradecanoate (n-C14:0) => AMP + Myristoyl-ACP (n-C14:0ACP) + Diphosphate  (cytosol)

34. Acyl-[acyl-carrier-protein] synthetase  (n-C14:1), EC 6.2.1.20
   Acyl carrier protein + ATP + Tetradecenoate (n-C14:1) => AMP + Diphosphate + Cis-tetradec-7-enoyl-[acyl-carrier protein] (n-C14:1)  (cytosol)

35. 3-oxoacyl-[acyl-carrier-protein] synthase (n-C16:1), EC 2.3.1.41
   H+ + Malonyl-[acyl-carrier protein] + Cis-tetradec-7-enoyl-[acyl-carrier protein] (n-C14:1) => 3-oxo-cis-palm-9-eoyl-[acyl-carrier protein] + Acyl carrier protein + CO2  (cytosol)
   Genes: WP_013756767.1 or WP_013756772.1

36. 3-oxoacyl-[acyl-carrier-protein] reductase (n-C16:1), EC 1.1.1.100
   3-oxo-cis-palm-9-eoyl-[acyl-carrier protein] + H+ + NADPH => (R)-3-hydroxy-cis-palm-9-eoyl-[acyl-carrier protein] + NADP+  (cytosol)
   Genes: WP_013756770.1

37. 3-hydroxyacyl-[acyl-carrier-protein] dehydratase (n-C16:1), EC 4.2.1.61
   (R)-3-hydroxy-cis-palm-9-eoyl-[acyl-carrier protein] => H2O + Trans-3-cis-9-palmitoleoyl-[acyl-carrier protein]  (cytosol)
   Genes: WP_013755442.1

38. Enoyl-[acyl-carrier-protein] reductase (NADH) (n-C16:1), EC 1.3.1.9
   H+ + NADH + Trans-3-cis-9-palmitoleoyl-[acyl-carrier protein] => Cis-hexadec-9-enoyl-[acyl-carrier protein] (n-C16:1) + NAD+  (cytosol)
   Genes: WP_013757008.1

39. 3-oxoacyl-[acyl-carrier-protein] synthase (n-C18:1), EC 2.3.1.179
   H+ + Cis-hexadec-9-enoyl-[acyl-carrier protein] (n-C16:1) + Malonyl-[acyl-carrier protein] => 3-oxo-cis-vacc-11-enoyl-[acyl-carrier protein] + Acyl carrier protein + CO2  (cytosol)
   Genes: WP_013756767.1 or WP_013756772.1

40. 3-oxoacyl-[acyl-carrier-protein] reductase (n-C18:1), EC 1.1.1.100
   3-oxo-cis-vacc-11-enoyl-[acyl-carrier protein] + H+ + NADPH => (R)-3-hydroxy-cis-vacc-11-enoyl-[acyl-carrier protein] + NADP+  (cytosol)
   Genes: WP_013756770.1

41. 3-hydroxyacyl-[acyl-carrier-protein] dehydratase (n-C18:1), EC 4.2.1.61
   (R)-3-hydroxy-cis-vacc-11-enoyl-[acyl-carrier protein] => H2O + Trans-3-cis-11-vacceoyl-[acyl-carrier protein]  (cytosol)
   Genes: WP_013755442.1

42. Enoyl-[acyl-carrier-protein] reductase (NADH) (n-C18:1), EC 1.3.1.9
   H+ + NADH + Trans-3-cis-11-vacceoyl-[acyl-carrier protein] => NAD+ + Cis-octadec-11-enoyl-[acyl-carrier protein] (n-C18:1)  (cytosol)
   Genes: WP_013757008.1

43. Enoyl-[acyl-carrier-protein] reductase (NADPH) (n-C18:1), EC 1.3.1.10
   H+ + NADPH + Trans-3-cis-11-vacceoyl-[acyl-carrier protein] => NADP+ + Cis-octadec-11-enoyl-[acyl-carrier protein] (n-C18:1)  (cytosol)
   Genes: WP_013757008.1

44. Acyl-[acyl-carrier-protein] synthetase  (n-C16:0), EC 6.2.1.20
   Acyl carrier protein + ATP + Hexadecanoate (n-C16:0) => AMP + Palmitoyl-ACP (n-C16:0ACP) + Diphosphate  (cytosol)

45. Acyl-[acyl-carrier-protein] synthetase  (n-C16:1)
   Acyl carrier protein + ATP + Hexadecenoate (n-C16:1) => AMP + Cis-hexadec-9-enoyl-[acyl-carrier protein] (n-C16:1) + Diphosphate  (cytosol)

46. Acyl-[acyl-carrier-protein] synthetase  (n-C12:0), EC 6.2.1.
   Acyl carrier protein + ATP + Dodecanoate (n-C12:0) => AMP + Dodecanoyl-ACP (n-C12:0ACP) + Diphosphate  (cytosol)

47. Enoyl-[acyl-carrier-protein] reductase (NADPH) (n-C16:1), EC 1.3.1.10
   H+ + NADPH + Trans-3-cis-9-palmitoleoyl-[acyl-carrier protein] => Cis-hexadec-9-enoyl-[acyl-carrier protein] (n-C16:1) + NADP+  (cytosol)
   Genes: WP_013757008.1

48. Enoyl-[acyl-carrier-protein] reductase (NADPH) (n-C16:0), EC 1.3.1.10
   H+ + NADPH + Trans-Hexadec-2-enoyl-[acyl-carrier protein] => NADP+ + Palmitoyl-ACP (n-C16:0ACP)  (cytosol)
   Genes: WP_013757008.1

49. Enoyl-[acyl-carrier-protein] reductase (NADPH) (n-C14:0), EC 2.3.1.86
   H+ + NADPH + Trans-Tetradec-2-enoyl-[acyl-carrier protein] => Myristoyl-ACP (n-C14:0ACP) + NADP+  (cytosol)
   Genes: WP_013757008.1

50. Enoyl-[acyl-carrier-protein] reductase (NADPH) (n-C12:0), EC 2.3.1.86
   H+ + NADPH + Trans-Dodec-2-enoyl-[acyl-carrier protein] => Dodecanoyl-ACP (n-C12:0ACP) + NADP+  (cytosol)
   Genes: WP_013757008.1

51. Enoyl-[acyl-carrier-protein] reductase (NADPH) (n-C10:0), EC 2.3.1.86
   H+ + NADPH + Trans-Dec-2-enoyl-[acyl-carrier protein] => Decanoyl-ACP (n-C10:0ACP) + NADP+  (cytosol)
   Genes: WP_013757008.1

52. Trans-2-decenoyl-ACP isomerase
   Trans-Dec-2-enoyl-[acyl-carrier protein] <=> Cis-dec-3-enoyl-[acyl-carrier protein] (n-C10:1)  (cytosol)
   Genes: WP_013755442.1

53. 3-oxoacyl-[acyl-carrier-protein] synthase (n-C12:1), EC 2.3.1.41
   Cis-dec-3-enoyl-[acyl-carrier protein] (n-C10:1) + H+ + Malonyl-[acyl-carrier protein] => 3-oxo-cis-dodec-5-enoyl-[acyl-carrier protein] + Acyl carrier protein + CO2  (cytosol)
   Genes: WP_013756767.1 or WP_013756772.1

54. 3-oxoacyl-[acyl-carrier-protein] reductase (n-C12:1), EC 1.1.1.100
   3-oxo-cis-dodec-5-enoyl-[acyl-carrier protein] + H+ + NADPH => (R)-3-hydroxy-cis-dodec-5-enoyl-[acyl-carrier protein] + NADP+  (cytosol)
   Genes: WP_013756770.1

55. 3-hydroxyacyl-[acyl-carrier-protein] dehydratase (n-C12:1), EC 4.2.1.61
   (R)-3-hydroxy-cis-dodec-5-enoyl-[acyl-carrier protein] => H2O + Trans-3-cis-5-dodecenoyl-[acyl-carrier protein]  (cytosol)
   Genes: WP_013755442.1

56. Enoyl-[acyl-carrier-protein] reductase (NADH) (n-C12:1), EC 1.3.1.9
   H+ + NADH + Trans-3-cis-5-dodecenoyl-[acyl-carrier protein] => Cis-dodec-5-enoyl-[acyl-carrier protein] (n-C12:1) + NAD+  (cytosol)
   Genes: WP_013757008.1

57. 3-oxoacyl-[acyl-carrier-protein] synthase (n-C14:1), EC 2.3.1.41
   Cis-dodec-5-enoyl-[acyl-carrier protein] (n-C12:1) + H+ + Malonyl-[acyl-carrier protein] => 3-oxo-cis-myristol-7-eoyl-[acyl-carrier protein] + Acyl carrier protein + CO2  (cytosol)
   Genes: WP_013756767.1 or WP_013756772.1

58. 3-oxoacyl-[acyl-carrier-protein] reductase (n-C14:1), EC 1.1.1.100
   3-oxo-cis-myristol-7-eoyl-[acyl-carrier protein] + H+ + NADPH => (R)-3-hydroxy-cis-myristol-7-eoyl-[acyl-carrier protein] + NADP+  (cytosol)
   Genes: WP_013756770.1

59. 3-hydroxyacyl-[acyl-carrier-protein] dehydratase (n-C14:1), EC 4.2.1.61
   (R)-3-hydroxy-cis-myristol-7-eoyl-[acyl-carrier protein] => H2O + Trans-3-cis-7-myristoleoyl-[acyl-carrier protein]  (cytosol)
   Genes: WP_013755442.1

60. Enoyl-[acyl-carrier-protein] reductase (NADH) (n-C14:1), EC 1.3.1.9
   H+ + NADH + Trans-3-cis-7-myristoleoyl-[acyl-carrier protein] => NAD+ + Cis-tetradec-7-enoyl-[acyl-carrier protein] (n-C14:1)  (cytosol)
   Genes: WP_013757008.1

61. Enoyl-[acyl-carrier-protein] reductase (NADPH) (n-C14:1), EC 1.3.1.10
   H+ + NADPH + Trans-3-cis-7-myristoleoyl-[acyl-carrier protein] => NADP+ + Cis-tetradec-7-enoyl-[acyl-carrier protein] (n-C14:1)  (cytosol)
   Genes: WP_013757008.1

62. Enoyl-[acyl-carrier-protein] reductase (NADPH) (n-C12:1), EC 1.3.1.10
   H+ + NADPH + Trans-3-cis-5-dodecenoyl-[acyl-carrier protein] => Cis-dodec-5-enoyl-[acyl-carrier protein] (n-C12:1) + NADP+  (cytosol)
   Genes: WP_013757008.1

63. Enoyl-[acyl-carrier-protein] reductase (NADPH) (n-C8:0), EC 2.3.1.86
   H+ + NADPH + Trans-Oct-2-enoyl-[acyl-carrier protein] => NADP+ + Octanoyl-ACP (n-C8:0ACP)  (cytosol)
   Genes: WP_013757008.1

64. Enoyl-[acyl-carrier-protein] reductase (NADPH) (n-C6:0), EC 2.3.1.86
   H+ + NADPH + Trans-Hex-2-enoyl-[acyl-carrier protein] => Hexanoyl-ACP (n-C6:0ACP) + NADP+  (cytosol)
   Genes: WP_013757008.1

65. Enoyl-[acyl-carrier-protein] reductase (NADPH) (n-C4:0), EC 2.3.1.86
   But-2-enoyl-[acyl-carrier protein] + H+ + NADPH => Butyryl-ACP (n-C4:0ACP) + NADP+  (cytosol)
   Genes: WP_013757008.1

66. D-alanine-D-alanine ligase (reversible), EC 6.3.2.4
   2 D-Alanine + ATP <=> ADP + D-Alanyl-D-alanine + H+ + Phosphate  (cytosol)
   Genes: WP_013756030.1

67. UDP-N-acetylmuramoyl-L-alanyl-D-glutamyl-meso-2,6-diaminopimeloyl-D-alanyl-D-alanine synthetase, EC 6.3.2.10
   D-Alanyl-D-alanine + ATP + UDP-N-acetylmuramoyl-L-alanyl-D-gamma-glutamyl-meso-2,6-diaminopimelate => ADP + H+ + Phosphate + UDP-N-acetylmuramoyl-L-alanyl-D-glutamyl-meso-2,6-diaminopimeloyl-D-alanyl-D-alanine  (cytosol)
   Genes: WP_013756023.1

68. Phospho-N-acetylmuramoyl-pentapeptide-transferase (meso-2,6-diaminopimelate), EC 2.7.8.13
   Undecaprenyl phosphate + UDP-N-acetylmuramoyl-L-alanyl-D-glutamyl-meso-2,6-diaminopimeloyl-D-alanyl-D-alanine => Undecaprenyl-diphospho-N-acetylmuramoyl-L-alanyl-D-glutamyl-meso-2,6-diaminopimeloyl-D-alanyl-D-alanine + UMP  (cytosol)
   Genes: WP_013756024.1

69. UDP-N-acetylglucosamine-N-acetylmuramyl-(pentapeptide)pyrophosphoryl-undecaprenol N-acetylglucosamine transferase, EC 2.4.1.227
   UDP-N-acetyl-D-glucosamine + Undecaprenyl-diphospho-N-acetylmuramoyl-L-alanyl-D-glutamyl-meso-2,6-diaminopimeloyl-D-alanyl-D-alanine => H+ + Undecaprenyl-diphospho-N-acetylmuramoyl-(N-acetylglucosamine)-L-ala-D-glu-meso-2,6-diaminopimeloyl-D-ala-D-ala + UDP  (cytosol)
   Genes: WP_013756027.1

70. PBP substrate translocator
   Undecaprenyl-diphospho-N-acetylmuramoyl-(N-acetylglucosamine)-L-ala-D-glu-meso-2,6-diaminopimeloyl-D-ala-D-ala [cytosol] <=> Undecaprenyl-diphospho-N-acetylmuramoyl-(N-acetylglucosamine)-L-ala-D-glu-meso-2,6-diaminopimeloyl-D-ala-D-ala [extracellular space]
   Genes: WP_013756032.1

71. Fatty-acid-CoA ligase (tetradecenoate transport via vectoral Co-A coupling)
   ATP [cytosol] + CoA [cytosol] + H+ [periplasm] + Tetradecenoate (n-C14:1) [periplasm] => AMP [cytosol] + H+ [cytosol] + Diphosphate [cytosol] + Tetradecenoyl-CoA (n-C14:1CoA) [cytosol]

72. Fatty-acid-CoA thioesterase (tetradecenoate)
   H2O + Tetradecenoyl-CoA (n-C14:1CoA) => CoA + H+ + Tetradecenoate (n-C14:1)  (cytosol)

73. Fatty-acid-CoA ligase (hexadecenoate transport via vectoral Co-A coupling)
   ATP [cytosol] + CoA [cytosol] + H+ [periplasm] + Hexadecenoate (n-C16:1) [periplasm] => AMP [cytosol] + H+ [cytosol] + Hexadecenoyl-CoA (n-C16:1CoA) [cytosol] + Diphosphate [cytosol]

74. Fatty-acid-CoA thioesterase (hexadecenoate)
   H2O + Hexadecenoyl-CoA (n-C16:1CoA) => CoA + H+ + Hexadecenoate (n-C16:1)  (cytosol)

75. Glucosamine-1-phosphate N-acetyltransferase, EC 2.3.1.157
   Acetyl-CoA + D-Glucosamine 1-phosphate => N-Acetyl-D-glucosamine 1-phosphate + CoA + H+  (cytosol)
   Genes: WP_052296032.1

76. UDP-N-acetylglucosamine diphosphorylase, EC 2.7.7.23
   N-Acetyl-D-glucosamine 1-phosphate + H+ + UTP => Diphosphate + UDP-N-acetyl-D-glucosamine  (cytosol)
   Genes: WP_052296032.1

77. UDP-N-acetylglucosamine 1-carboxyvinyltransferase, EC 2.5.1.7
   Phosphoenolpyruvate + UDP-N-acetyl-D-glucosamine => Phosphate + UDP-N-acetyl-3-O-(1-carboxyvinyl)-D-glucosamine  (cytosol)
   Genes: WP_041437914.1

78. UDP-N-acetylenolpyruvoylglucosamine reductase, EC 1.3.1.98
   H+ + NADPH + UDP-N-acetyl-3-O-(1-carboxyvinyl)-D-glucosamine => NADP+ + UDP-N-acetylmuramate  (cytosol)
   Genes: WP_013756029.1

79. UDP-N-acetylmuramoyl-L-alanine synthetase, EC 6.3.2.8
   L-Alanine + ATP + UDP-N-acetylmuramate => ADP + H+ + Phosphate + UDP-N-acetylmuramoyl-L-alanine  (cytosol)
   Genes: WP_013756028.1

80. UDP-N-acetylmuramoyl-L-alanyl-D-glutamate synthetase, EC 6.3.2.9
   ATP + D-Glutamate + UDP-N-acetylmuramoyl-L-alanine => ADP + H+ + Phosphate + UDP-N-acetylmuramoyl-L-alanyl-D-glutamate  (cytosol)
   Genes: WP_013756025.1

81. UDP-N-acetylmuramoyl-L-alanyl-D-glutamyl-meso-2,6-diaminopimelate synthetase, EC 6.3.2.13
   Meso-2,6-Diaminoheptanedioate + ATP + UDP-N-acetylmuramoyl-L-alanyl-D-glutamate => ADP + H+ + Phosphate + UDP-N-acetylmuramoyl-L-alanyl-D-gamma-glutamyl-meso-2,6-diaminopimelate  (cytosol)
   Genes: WP_083816118.1

82. Alpha-D-glucose cytidylyltransferase, EC 2.7.7.33
   CTP + D-Glucose 1-phosphate + H+ <=> Diphosphate + CDP-glucose  (cytosol)

83. CDP glucose 4 6 dehydratase, EC 4.2.1.45
   CDP-glucose => H2O + CDP-4-dehydro-6-deoxy-D-glucose  (cytosol)

84. CDP 4 dehydro 6 deoxyglucose reductase
   H+ + NADH + CDP-4-dehydro-6-deoxy-D-glucose => H2O + NAD+ + CDP-4-dehydro-3-6-dideoxy-D-glucose  (cytosol)

85. CDP abequose synthase
   H+ + NADH + CDP-4-dehydro-3-6-dideoxy-D-glucose => NAD+ + CDP-abequose  (cytosol)

86. Abequosyl transferase
   CDP-abequose + Undecaprenyl diphosphate galactose-rhamnose-mannose => CDP + H+ + Undecaprenyl diphosphate galactose-rhamnose-mannose-abequose  (cytosol)

87. O-antigen Acetyl-Transferase
   Acetyl-CoA + Undecaprenyl diphosphate galactose-rhamnose-mannose-abequose => CoA + Undecaprenyl diphosphate galactose-rhamnose-mannose-abequose-acetyl  (cytosol)

88. Glucose-1-phosphate thymidylyltransferase, EC 2.7.7.24
   DTTP + D-Glucose 1-phosphate + H+ => DTDPglucose + Diphosphate  (cytosol)
   Genes: WP_013755765.1

89. DTDPglucose 4,6-dehydratase, EC 4.2.1.46
   DTDPglucose => DTDP-4-dehydro-6-deoxy-D-glucose + H2O  (cytosol)
   Genes: WP_013756135.1

90. DTDP-4-dehydrorhamnose 3,5-epimerase, EC 5.1.3.13
   DTDP-4-dehydro-6-deoxy-D-glucose => DTDP-4-dehydro-6-deoxy-L-mannose  (cytosol)
   Genes: WP_013755768.1 or WP_013756527.1

91. DTDP-4-dehydrorhamnose reductase, EC 1.1.1.133
   DTDP-4-dehydro-6-deoxy-L-mannose + H+ + NADPH => DTDP-L-rhamnose + NADP+  (cytosol)
   Genes: WP_013755436.1

92. Rhamnosyl transferase
   DTDP-L-rhamnose + Undecaprenyl diphosphate galactose => DTDP + H+ + Undecaprenyl diphosphate galactose-rhamnose  (cytosol)

93. Mannosyl transferase
   GDP-D-mannose + Undecaprenyl diphosphate galactose-rhamnose => GDP + H+ + Undecaprenyl diphosphate galactose-rhamnose-mannose  (cytosol)

94. UTP-glucose-1-phosphate uridylyltransferase (irreversible), EC 2.7.7.9
   D-Glucose 1-phosphate + H+ + UTP => Diphosphate + UDPglucose  (cytosol)
   Genes: WP_013755435.1 or WP_013756531.1

95. UDPglucose 6-dehydrogenase, EC 1.1.1.22
   H2O + 2 NAD+ + UDPglucose => 3 H+ + 2 NADH + UDP-D-glucuronate  (cytosol)
   Genes: WP_013755773.1

96. Glutamine-fructose-6-phosphate transaminase, EC 2.6.1.16
   D-Fructose 6-phosphate + L-Glutamine => D-Glucosamine 6-phosphate + L-Glutamate  (cytosol)
   Genes: WP_013756150.1

97. Phosphoglucosamine mutase, EC 5.4.2.10
   D-Glucosamine 1-phosphate <=> D-Glucosamine 6-phosphate  (cytosol)
   Genes: WP_013755530.1

98. Glutamate racemase, EC 5.1.1.3
   D-Glutamate <=> L-Glutamate  (cytosol)
   Genes: WP_083816155.1

99. Mannose-1-phosphate guanylyltransferase (GDP), EC 2.7.7.22
   GDP + H+ + D-Mannose 1-phosphate => GDP-D-mannose + Phosphate  (cytosol)
   Genes: WP_013755677.1

100. Myo-inositol 1-phosphatase, EC 3.1.3.25
   H2O + 1D-myo-Inositol 1-phosphate => Myo-Inositol + Phosphate  (cytosol)
   Genes: WP_013756386.1

101. Undecaprenyl-diphosphatase
   H2O + Undecaprenyl diphosphate => H+ + Phosphate + Undecaprenyl phosphate  (cytosol)
   Genes: WP_013756200.1

102. Undecaprenol-phosphate galactosephosphotransferase
   2 H+ + Undecaprenyl phosphate + UDPgalactose => UMP + Undecaprenyl diphosphate galactose  (cytosol)

103. Undecaprenyl phosphate 4-amino-4-deoxy L-arabinose synthase
   Undecaprenyl phosphate + Uridine 5''-diphospho-{beta}-4-deoxy-4-amino-L-arabinose => Undecaprenyl phosphate-4-amino-4-deoxy-L-arabinose + UDP  (cytosol)

104. Undecaprenyl-diphosphatase (periplasm)
   H2O + Undecaprenyl diphosphate => H+ + Phosphate + Undecaprenyl phosphate  (extracellular space)
   Genes: WP_013756200.1

Genes: WP_013755442.1, WP_013756770.1, WP_013756767.1, WP_013756772.1, WP_013756030.1, WP_013757008.1, WP_052296032.1, WP_013755765.1, WP_013755435.1, WP_013756531.1, WP_013756150.1, WP_083816155.1, WP_013755677.1, WP_013756386.1, WP_013756024.1, WP_013755530.1, WP_013755768.1, WP_013756527.1, WP_013755436.1, WP_013756135.1, WP_083816118.1, WP_013756032.1, WP_041437914.1, WP_013756027.1, WP_013756025.1, WP_013756028.1, WP_013756029.1, WP_013756200.1, WP_013755773.1, WP_013756023.1

Subsystem: Cell Envelope Biosynthesis